One subsystem of KBase model GCF_000024165.1, a genome-scale metabolic model of Candidatus Accumulibacter phosphatis: 11 reactions and 14 genes.
The model file names no subsystems; reactions are grouped by the subsystem or pathway that their identifiers have in BiGG, VMH, KEGG or MetaCyc, so a group may be only a fragment of its pathway.

- NAD + L-Malate <-> NADH + Oxaloacetate + H+ in the cytosol. (S)-malate:NAD+ oxidoreductase (EC 1.1.1.299, 1.1.1.37), encoded by CAP2UW1_RS06480 and CAP2UW1_RS11890.
- H2O + Acetyl-CoA + Oxaloacetate -> CoA + H+ + Citrate in the cytosol. acetyl-CoA:oxaloacetate C-acetyltransferase (thioester-hydrolysing) (EC 2.3.3.1, 2.3.3.16, 2.3.3.3), encoded by CAP2UW1_RS11925 and CAP2UW1_RS19260 and CAP2UW1_RS15450.
- Citrate <-> H2O + cis-Aconitate in the cytosol. citrate hydro-lyase (cis-aconitate-forming) (EC 4.2.1.3, 4.2.1.4), encoded by (CAP2UW1_RS08670 and CAP2UW1_RS11775) or CAP2UW1_RS15115.
- Isocitrate <-> H2O + cis-Aconitate in the cytosol. isocitrate hydro-lyase (cis-aconitate-forming) (EC 4.2.1.3), encoded by (CAP2UW1_RS11775 and CAP2UW1_RS08670) or CAP2UW1_RS15115.
- ATP + CoA + Succinate <-> ADP + Phosphate + Succinyl-CoA in the cytosol. Succinate:CoA ligase (ADP-forming) (EC 6.2.1.5), encoded by CAP2UW1_RS03280 and CAP2UW1_RS03275.
- Succinyl-CoA + Dihydrolipoamide <-> CoA + S-Succinyldihydrolipoamide in the cytosol. succinyl-CoA:enzyme N6-(dihydrolipoyl)lysine S-succinyltransferase (EC 2.3.1.61), encoded by CAP2UW1_RS11935.
- Lipoamide + 3-Carboxy-1-hydroxypropyl-ThPP <-> TPP + S-Succinyldihydrolipoamide in the cytosol. 3-Carboxy-1-hydroxypropyl-ThPP:lipoamde (EC 1.2.4.2), encoded by CAP2UW1_RS11930.
- 2-Oxoglutarate + TPP + H+ -> CO2 + 3-Carboxy-1-hydroxypropyl-ThPP in the cytosol. 2-Oxoglutarate:Thiamin diphosphate 2-oxidoreductase(decarboxylating (EC 1.2.4.2), encoded by CAP2UW1_RS11930.
- L-Malate <-> H2O + Fumarate in the cytosol. (S)-malate hydro-lyase (fumarate-forming) (EC 4.2.1.2), encoded by CAP2UW1_RS18645.
- NADP + Isocitrate <-> NADPH + H+ + Oxalosuccinate in the cytosol. Isocitrate:NADP+ oxidoreductase (decarboxylating) (EC 1.1.1.42), encoded by CAP2UW1_RS03310.
- H+ + Oxalosuccinate -> CO2 + 2-Oxoglutarate in the cytosol. oxalosuccinate carboxy-lyase (2-oxoglutarate-forming) (EC 1.1.1.42, 4.1.1.-), encoded by CAP2UW1_RS03310.

Genes: CAP2UW1_RS03310, CAP2UW1_RS11930, CAP2UW1_RS11935, CAP2UW1_RS06480, CAP2UW1_RS11890, CAP2UW1_RS03280, CAP2UW1_RS03275, CAP2UW1_RS18645, CAP2UW1_RS11775, CAP2UW1_RS08670, CAP2UW1_RS15115, CAP2UW1_RS11925, CAP2UW1_RS19260, CAP2UW1_RS15450

Subsystem: Citrate cycle (TCA cycle)